A KEGG organism pathway
Organism: Homoserinibacter sp. YIM 151385 (Prokaryotes > Bacteria > Actinomycetota > Homoserinibacter)
Projected from a reference pathway through KEGG orthologs, so not all of it need apply to this organism.

## Reaction sequence 1 (genes listed for only part of it)
(1) Pyruvate => (R)-2-Methylmalate. Reaction R07399. No gene is listed for this step.
(2) (R)-2-Methylmalate <=> 2-Methylmaleate. (R)-2-Methylmalate <=> 2-Methylmaleate + H2O (R03896, EC 4.2.1.35). Catalysed by 3-isopropylmalate/(R)-2-methylmalate dehydratase large subunit: leuC (OF852_06525), leuC (OF852_08055); 3-isopropylmalate/(R)-2-methylmalate dehydratase small subunit: leuD (OF852_06520), leuD (OF852_08060).
(3) 2-Methylmaleate <=> D-erythro-3-Methylmalate. 2-Methylmaleate + H2O <=> D-erythro-3-Methylmalate (R03898, EC 4.2.1.35). Catalysed by 3-isopropylmalate/(R)-2-methylmalate dehydratase large subunit: leuC; 3-isopropylmalate/(R)-2-methylmalate dehydratase small subunit: leuD.
(4) D-erythro-3-Methylmalate <=> 2-Oxobutanoate. 2-Oxobutanoate + CO2 + NADH + H+ <=> D-erythro-3-Methylmalate + NAD+ (R00994, EC 1.1.1.85). Catalysed by 3-isopropylmalate dehydrogenase: OF852_06760, OF852_09150.

## Further reactions
* Pyruvate => (S)-2-Acetolactate. (S)-2-Acetolactate + CO2 <=> 2 Pyruvate (R00226, EC 2.2.1.6). Catalysed by acetolactate synthase I/II/III large subunit: OF852_06825, OF852_07850; acetolactate synthase I/III small subunit: ilvN (OF852_06820).
* Itaconate <=> Itaconyl-CoA. ATP + Itaconate + CoA <=> ADP + Orthophosphate + Itaconyl-CoA (R02404, EC 6.2.1.5). Catalysed by succinyl-CoA synthetase alpha subunit: sucD (OF852_12630); succinyl-CoA synthetase beta subunit: sucC (OF852_12625).

## Compounds on the reference map, across all species
Pyruvate; Acetyl-CoA; L-Glutamate; 2-Oxoglutarate; Acetate; Glyoxylate; Propanoyl-CoA; 2-Oxobutanoate; cis-Aconitate; Itaconate; Itaconyl-CoA; 4-Methylene-L-glutamate; (R)-Acetoin; (3S)-Citramalyl-CoA; 4-Methylene-L-glutamine; Mesaconate; 2-Methylmaleate; trans-Aconitate; (R)-2-Methylmalate; (S)-2-Methylmalate; 2-Hydroxyglutarate; Propanoyl phosphate; L-threo-3-Methylaspartate; (S)-2-Acetolactate; L-erythro-3-Methylmalyl-CoA; 2-Methylfumaryl-CoA; L-threo-3-Methylmalate; Methyloxaloacetate; D-threo-3-Methylmalate; D-erythro-3-Methylmalate; Parapyruvate; 4-Hydroxy-4-methylglutamate; 4-Methylene-2-oxoglutarate; 4-Methyl-L-glutamate; 2-Hydroxyparaconate

This pathway is C5-Branched dibasic acid metabolism - Homoserinibacter sp. YIM 151385.
KEGG pathway hom00660
Class: Metabolism > Carbohydrate metabolism

## Related pathways
* Glycolysis / Gluconeogenesis; Citrate cycle (TCA cycle); Alanine, aspartate and glutamate metabolism; Valine, leucine and isoleucine biosynthesis; Pyruvate metabolism; Propanoate metabolism; Nicotinate and nicotinamide metabolism
